Organism: Danio rerio

Receptors in cell-cell communication lists:
1. ITGA3_ITGB1: listed by CellChatDB; THBS signalling; ecm-receptor; KEGG: mmu04512
2. cd36: listed by CellChatDB; THBS signalling; ecm-receptor; KEGG: mmu04512
3. itgav+itgb3a: listed by CellChatDB; THBS signalling; ecm-receptor; KEGG: mmu04512
4. itgav+itgb3b: listed by CellChatDB; THBS signalling; ecm-receptor; KEGG: mmu04512
5. sdc4: listed by CellChatDB; THBS signalling; ecm-receptor; KEGG: mmu04512

Ligand: thbs1b